Citrate cycle (TCA cycle) in Uncinocarpus reesii (strain UAMH 1704)
Subsystem of Path2Models BMID000000141823, a genome-scale metabolic model of Uncinocarpus reesii (strain UAMH 1704). It holds 26 reactions and 35 genes.
The model assigns no subsystems; reactions are grouped by the KEGG pathway of their KEGG reaction, so a group may be only a fragment of its pathway. Arrows are two-way because the pipeline did not curate directions.

reaction | equation | compartment | EC | gene rule | PMID
oxalosuccinate carboxy-lyase (2-oxoglutarate-forming) | H(+) + oxalatosuccinate(3-) <-> CO(2) + 2-oxoglutarate | intracellular | 1.1.1.41, 1.1.1.42, 4.1.1.- | UREG_07614 or UREG_03641 or UREG_07827 | -
R00621 | 2 H(+) + 2-oxoglutarate + Thiamine diphosphate <-> CO(2) + 3-Carboxy-1-hydroxypropyl-ThPP | intracellular | 1.2.4.2 | UREG_05316 | -
R03316 | [Dihydrolipoyllysine-residue succinyltransferase] S-succinyldihydrolipoyllysine + Thiamine diphosphate <-> 3-Carboxy-1-hydroxypropyl-ThPP + Enzyme N6-(lipoyl)lysine | intracellular | 1.2.4.2 | UREG_05316 | -
R03270 | H(+) + [Dihydrolipoyllysine-residue acetyltransferase] S-acetyldihydrolipoyllysine + Thiamine diphosphate <-> 2-Hydroxyethyl-ThPP + Enzyme N6-(lipoyl)lysine | intracellular | 1.2.4.1 | UREG_02548 or UREG_03263 or UREG_06178 or UREG_06263 or UREG_07239 or UREG_07495 | -
pyruvate:thiamin diphosphate acetaldehydetransferase (decarboxylating) | H(+) + H(+) + pyruvate + Thiamine diphosphate <-> CO(2) + 2-Hydroxyethyl-ThPP | intracellular | 1.2.4.1, 2.2.1.6, 4.1.1.1 | UREG_07239 or UREG_07495 or UREG_02548 or UREG_03263 or UREG_06791 or UREG_07363 or UREG_06178 or UREG_06263 | -
ATP:oxaloacetate carboxy-lyase (transphosphorylating;phosphoenolpyruvate-forming) | CO(2) + ADP + phosphoenolpyruvate <-> ATP + oxaloacetate | intracellular | 4.1.1.49 | UREG_01196 | -
acetyl-CoA:oxaloacetate C-acetyltransferase [(pro-S)-carboxymethyl-forming, ADP-phosphorylating] | CoA + citrate + ATP <-> acetyl-CoA(4-) + oxaloacetate + ADP + phosphate | intracellular | 2.3.3.8, 4.1.3.6 | UREG_04629 or UREG_04630 or UREG_03582 or UREG_04090 | -
acetyl-CoA:enzyme N6-(dihydrolipoyl)lysine S-acetyltransferase | dihydrolipoylprotein + acetyl-CoA(4-) <-> CoA + [Dihydrolipoyllysine-residue acetyltransferase] S-acetyldihydrolipoyllysine | intracellular | 2.3.1.12 | UREG_06263 or UREG_02548 or UREG_03263 or UREG_06178 or UREG_07239 or UREG_07495 | -
acetyl-CoA:oxaloacetate C-acetyltransferase (thioester-hydrolysing) | H2O + acetyl-CoA(4-) + oxaloacetate <-> H(+) + CoA + citrate | intracellular | 2.3.3.1, 2.3.3.3, 4.1.3.7 | UREG_03582 or UREG_04090 or UREG_04629 or UREG_04630 | -
citrate hydro-lyase (cis-aconitate-forming) | H2O + cis-aconitate(3-) <-> citrate | intracellular | 4.2.1.3, 4.2.1.4 | UREG_01948 or UREG_05439 | -
pyruvate:ferredoxin 2-oxidoreductase (CoA-acetylating) | H(+) + CO(2) + reduced ferredoxin + acetyl-CoA(4-) <-> CoA + oxidized ferredoxin + pyruvate | intracellular | 1.2.7.-, 1.2.7.1 | UREG_02548 or UREG_03263 or UREG_06178 or UREG_06263 | -
2-oxoglutarate:ferredoxin oxidoreductase (decarboxylating) | 2 H(+) + CO(2) + 2 reduced ferredoxin + succinyl-CoA(5-) <-> CoA + 2 oxidized ferredoxin + 2-oxoglutarate | intracellular | 1.2.7.3 | UREG_05316 or UREG_06178 or UREG_06994 | -
Isocitrate:NAD+ oxidoreductase (decarboxylating) | NAD(+) + isocitrate(3-) <-> NADH(2-) + CO(2) + 2-oxoglutarate | intracellular | 1.1.1.286, 1.1.1.41 | UREG_03641 or UREG_07827 or UREG_07614 | -
GTP:oxaloacetate carboxy-lyase (adding GTP;phosphoenolpyruvate-forming) | H(+) + oxaloacetate + GTP <-> CO(2) + GDP(2-) + phosphoenolpyruvate | intracellular | 4.1.1.32 | UREG_01196 | -
ITP:oxaloacetate carboxy-lyase (adding ITP; phosphoenolpyruvate-forming) | H(+) + CO(2) + phosphoenolpyruvate + IDP <-> ITP(3-) + oxaloacetate | intracellular | 4.1.1.32, 4.1.1.49 | UREG_01196 | -
Succinate:CoA ligase (IDP-forming) | H(+) + phosphate + IDP + succinyl-CoA(5-) <-> CoA + succinate(2-) + ITP(3-) | intracellular | 6.2.1.4 | UREG_02609 or UREG_04332 or UREG_05927 | -
Succinate:CoA ligase (ADP-forming) | ADP + phosphate + succinyl-CoA(5-) <-> CoA + succinate(2-) + ATP | intracellular | 6.2.1.4, 6.2.1.5 | UREG_02609 or UREG_04332 or UREG_05927 | -
Succinate:CoA ligase (GDP-forming) | H(+) + CoA + succinate(2-) + GTP <-> GDP(2-) + phosphate + succinyl-CoA(5-) | intracellular | 6.2.1.4 | UREG_02609 or UREG_04332 or UREG_05927 | -
succinyl-CoA:enzyme N6-(dihydrolipoyl)lysine S-succinyltransferase | dihydrolipoylprotein + succinyl-CoA(5-) <-> CoA + [Dihydrolipoyllysine-residue succinyltransferase] S-succinyldihydrolipoyllysine | intracellular | 2.3.1.61 | UREG_06994 or UREG_05316 or UREG_06178 | -
Succinate:ubiquinone oxidoreductase | succinate(2-) + Ubiquinone <-> Ubiquinol + fumarate(2-) | intracellular | 1.3.5.1 | UREG_01411 or UREG_03828 or UREG_03831 or UREG_04544 | -
(S)-malate hydro-lyase (fumarate-forming) | H2O + fumarate(2-) <-> (S)-malate | intracellular | 4.2.1.2 | UREG_04479 | -
(S)-malate:NAD+ oxidoreductase | H(+) + NADH(2-) + oxaloacetate <-> NAD(+) + (S)-malate | intracellular | 1.1.1.299, 1.1.1.37, 1.1.1.38 | UREG_03159 or UREG_06260 | -
enzyme N6-(dihydrolipoyl)lysine:NAD+ oxidoreductase | H(+) + NADH(2-) + Enzyme N6-(lipoyl)lysine <-> dihydrolipoylprotein + NAD(+) | intracellular | 1.8.1.4 | UREG_06178 or UREG_05316 or UREG_06994 or UREG_01109 or UREG_01280 or UREG_05355 or UREG_02548 or UREG_03263 or UREG_06263 or UREG_07239 or UREG_07495 | -
Pyruvate:carbon-dioxide ligase (ADP-forming) | pyruvate + ATP + bicarbonate <-> H(+) + oxaloacetate + ADP + phosphate | intracellular | 6.4.1.1 | UREG_02831 or UREG_04749 | -
Isocitrate:NADP+ oxidoreductase | H(+) + oxalatosuccinate(3-) + NADPH <-> NADP(+) + isocitrate(3-) | intracellular | 1.1.1.42 | UREG_07614 or UREG_03641 or UREG_07827 | -
isocitrate hydro-lyase (cis-aconitate-forming) | H2O + cis-aconitate(3-) <-> isocitrate(3-) | intracellular | 4.2.1.3 | UREG_01948 or UREG_05439 | -

Genes: UREG_07239, UREG_07495, UREG_02548, UREG_03263, UREG_06791, UREG_07363, UREG_06178, UREG_06263, UREG_05316, UREG_06994, UREG_01109, UREG_01280, UREG_05355, UREG_01196, UREG_02609, UREG_04332, UREG_05927, UREG_07614, UREG_03641, UREG_07827, UREG_04629, UREG_04630, UREG_03582, UREG_04090, UREG_01411, UREG_03828, UREG_03831, UREG_04544, UREG_04479, UREG_01948, UREG_05439, UREG_03159, UREG_06260, UREG_02831, UREG_04749